Organism: Leucocoprinus leucothites. Proteins placed by automatic annotation (unreviewed entries).

Other members. Genes: D9756_011217 (A0A8H5CQ55), D9756_009858 (A0A8H5FT58)

Pathway: L-alanine degradation via transaminase pathway (amino-acid degradation) in Leucocoprinus leucothites.
